EMBL GEMs Rhizobium arenae MIM27: Fructose and mannose metabolism
Organism: Rhizobium arenae MIM27
3 reactions and 4 genes.
The model file names no subsystems; reactions are grouped by the subsystem or pathway that their identifiers have in BiGG, VMH, KEGG or MetaCyc, so a group may be only a fragment of its pathway.

- D-Fructose 1-phosphate <=> Dihydroxyacetone phosphate + D-Glyceraldehyde in the cytosol. D Fructose 1 phosphate D glyceraldehyde 3 phosphate lyase (EC 4.1.2.13), encoded by WP_075290493.1 or WP_075291807.1.
- GTP + H+ + D-Mannose 1-phosphate => GDP-D-mannose + Diphosphate in the cytosol. Mannose 1 phosphate guanylyltransferase (EC 2.7.7.13), encoded by WP_075291912.1.
- NAD+ + D-Sorbitol => D-Fructose + H+ + NADH in the cytosol. D sorbitol dehydrogenase  D fructose producing (EC 1.1.1.15), encoded by WP_075292418.1.

Genes: WP_075290493.1, WP_075291807.1, WP_075291912.1, WP_075292418.1